Gluconeogenesis in Mycobacterium bourgelatii

Class: Carbohydrate biosynthesis. Proteins placed by automatic annotation (unreviewed entries).

Member: phosphoenolpyruvate carboxykinase (GTP) (EC 4.1.1.32). Genes: pckG (MBOU_61540, A0A7I9YZV5)
  oxaloacetate + GTP = phosphoenolpyruvate + GDP + CO2 [RHEA:10388]
Member: fructose-bisphosphatase (EC 3.1.3.11). Genes: glpX (MBOU_44670, A0A7I9YUV0)
  beta-D-fructose 1,6-bisphosphate + H2O = beta-D-fructose 6-phosphate + phosphate [RHEA:11064]
Member: pyruvate, water dikinase (EC 2.7.9.2). Genes: MBOU_34220 (A0A7I9YRS2)
  pyruvate + ATP + H2O = phosphoenolpyruvate + AMP + phosphate + 2 H(+) [RHEA:11364]
Member: glucose-6-phosphate isomerase (EC 5.3.1.9). Genes: pgi (MBOU_46720, A0A7I9YVA5)
  alpha-D-glucose 6-phosphate = beta-D-fructose 6-phosphate [RHEA:11816]
Member: triose-phosphate isomerase (EC 5.3.1.1). Genes: tpiA (MBOU_21970, A0A7I9YNA2)
  D-glyceraldehyde 3-phosphate = dihydroxyacetone phosphate [RHEA:18585]
Member: pyruvate carboxylase (EC 6.4.1.1). Genes: pca (MBOU_16720, A0A7I9YLR7)
  hydrogencarbonate + pyruvate + ATP = oxaloacetate + ADP + phosphate + H(+) [RHEA:20844]
